Nitrogen metabolism in Collybiopsis confluens

Class: Energy metabolism. Proteins placed by automatic annotation (unreviewed entries).

Member: glutamate synthase (NADH) (EC 1.4.1.14). Genes: D9757_001804 (A0A8H5MFE1)
  2 L-glutamate + NAD(+) = L-glutamine + 2-oxoglutarate + NADH + H(+) [RHEA:13753]
